MapMan bin: DNA damage response > homologous recombination repair (HR) > Smc5-Smc6 complex > NSE2-SMC5-SMC6 subcomplex > SUMO-ligase component HYP2/NSE2
Species: Carpinus fangiana
Database: MapMan bin assignment (PLAZA 5.0)
Identifier: 14.3.6.1.3
Parent bin: DNA damage response > homologous recombination repair (HR) > Smc5-Smc6 complex > NSE2-SMC5-SMC6 subcomplex

Genes assigned to this bin (1):
- Cfa020616
